Fatty acid degradation - Cellulomonas xiejunii
KEGG pathway cxie00071
Organism: Cellulomonas xiejunii (Prokaryotes > Bacteria > Actinomycetota > Cellulomonas)
Projected from a reference pathway through KEGG orthologs, so not all of it need apply to this organism.
Class: Metabolism > Lipid metabolism

[beta-Oxidation (module M00087, partly present)]
1) Palmitoyl-CoA => trans-Hexadec-2-enoyl-CoA. Palmitoyl-CoA + FAD <=> trans-Hexadec-2-enoyl-CoA + FADH2 (R01279, EC 1.3.3.6, 1.3.8.7). Catalysed by acyl-CoA oxidase: NP048_15045; acyl-CoA dehydrogenase: NP048_18715.
2) trans-Hexadec-2-enoyl-CoA <=> (S)-3-Hydroxyhexadecanoyl-CoA. Reaction R04738. No gene is listed for this step.
3) (S)-3-Hydroxyhexadecanoyl-CoA <=> 3-Oxopalmitoyl-CoA. Reaction R04737. No gene is listed for this step.
4) 3-Oxopalmitoyl-CoA <=> Tetradecanoyl-CoA + Acetyl-CoA. Tetradecanoyl-CoA + Acetyl-CoA <=> CoA + 3-Oxopalmitoyl-CoA (R03991, EC 2.3.1.16). Catalysed by acetyl-CoA acyltransferase: NP048_08590.
5) Tetradecanoyl-CoA => trans-Tetradec-2-enoyl-CoA. Tetradecanoyl-CoA + FAD <=> trans-Tetradec-2-enoyl-CoA + FADH2 (R03990, EC 1.3.3.6, 1.3.8.7). Catalysed by acyl-CoA oxidase: NP048_15045; acyl-CoA dehydrogenase: NP048_18715.
6) trans-Tetradec-2-enoyl-CoA <=> (S)-3-Hydroxytetradecanoyl-CoA. Reaction R04740. No gene is listed for this step.
7) (S)-3-Hydroxytetradecanoyl-CoA <=> 3-Oxotetradecanoyl-CoA. Reaction R04739. No gene is listed for this step.
8) 3-Oxotetradecanoyl-CoA <=> Lauroyl-CoA + Acetyl-CoA. Lauroyl-CoA + Acetyl-CoA <=> CoA + 3-Oxotetradecanoyl-CoA (R03858, EC 2.3.1.16). Catalysed by acetyl-CoA acyltransferase: NP048_08590.
9) Lauroyl-CoA => 2-trans-Dodecenoyl-CoA. Lauroyl-CoA + FAD <=> 2-trans-Dodecenoyl-CoA + FADH2 (R03857, EC 1.3.3.6, 1.3.8.7). Catalysed by acyl-CoA oxidase: NP048_15045; acyl-CoA dehydrogenase: NP048_18715.
10) 2-trans-Dodecenoyl-CoA <=> (S)-3-Hydroxydodecanoyl-CoA. Reaction R04170. No gene is listed for this step.
11) (S)-3-Hydroxydodecanoyl-CoA <=> 3-Oxododecanoyl-CoA. Reaction R04741. No gene is listed for this step.
12) 3-Oxododecanoyl-CoA <=> Decanoyl-CoA + Acetyl-CoA. Decanoyl-CoA + Acetyl-CoA <=> CoA + 3-Oxododecanoyl-CoA (R04742, EC 2.3.1.16). Catalysed by acetyl-CoA acyltransferase: NP048_08590.
13) Decanoyl-CoA => trans-Dec-2-enoyl-CoA. Decanoyl-CoA + FAD <=> trans-Dec-2-enoyl-CoA + FADH2 (R04754, EC 1.3.3.6, 1.3.8.7). Catalysed by acyl-CoA oxidase: NP048_15045; acyl-CoA dehydrogenase: NP048_18715.
14) trans-Dec-2-enoyl-CoA <=> (S)-Hydroxydecanoyl-CoA. Reaction R04744. No gene is listed for this step.
15) (S)-Hydroxydecanoyl-CoA <=> 3-Oxodecanoyl-CoA. Reaction R04743. No gene is listed for this step.
16) 3-Oxodecanoyl-CoA <=> Octanoyl-CoA + Acetyl-CoA. Octanoyl-CoA + Acetyl-CoA <=> CoA + 3-Oxodecanoyl-CoA (R03778, EC 2.3.1.16). Catalysed by acetyl-CoA acyltransferase: NP048_08590.
17) Octanoyl-CoA => trans-Oct-2-enoyl-CoA. Octanoyl-CoA + FAD <=> trans-Oct-2-enoyl-CoA + FADH2 (R03777, EC 1.3.3.6, 1.3.8.7). Catalysed by acyl-CoA oxidase: NP048_15045; acyl-CoA dehydrogenase: NP048_18715.
18) trans-Oct-2-enoyl-CoA <=> (S)-3-Hydroxyoctanoyl-CoA. Reaction R04746. No gene is listed for this step.
19) (S)-3-Hydroxyoctanoyl-CoA <=> 3-Oxooctanoyl-CoA. Reaction R04745. No gene is listed for this step.
20) 3-Oxooctanoyl-CoA <=> Hexanoyl-CoA + Acetyl-CoA. Hexanoyl-CoA + Acetyl-CoA <=> CoA + 3-Oxooctanoyl-CoA (R04747, EC 2.3.1.16). Catalysed by acetyl-CoA acyltransferase: NP048_08590.
21) Hexanoyl-CoA => trans-Hex-2-enoyl-CoA. Hexanoyl-CoA + FAD <=> trans-Hex-2-enoyl-CoA + FADH2 (R04751, EC 1.3.3.6, 1.3.8.7). Catalysed by acyl-CoA oxidase: NP048_15045; acyl-CoA dehydrogenase: NP048_18715.
22) trans-Hex-2-enoyl-CoA <=> (S)-Hydroxyhexanoyl-CoA. Reaction R04749. No gene is listed for this step.
23) (S)-Hydroxyhexanoyl-CoA <=> 3-Oxohexanoyl-CoA. Reaction R04748. No gene is listed for this step.
24) 3-Oxohexanoyl-CoA <=> Butanoyl-CoA + Acetyl-CoA. Acetyl-CoA + Butanoyl-CoA <=> CoA + 3-Oxohexanoyl-CoA (R01177, EC 2.3.1.16, 2.3.1.9). Catalysed by acetyl-CoA C-acetyltransferase: NP048_15055, NP048_18690; acetyl-CoA acyltransferase: NP048_08590.
25) Butanoyl-CoA => Crotonoyl-CoA. Butanoyl-CoA + FAD <=> FADH2 + Crotonoyl-CoA (R01175, EC 1.3.3.6, 1.3.8.7). Catalysed by acyl-CoA oxidase: NP048_15045; acyl-CoA dehydrogenase: NP048_18715.
26) Crotonoyl-CoA <=> (S)-3-Hydroxybutanoyl-CoA. Reaction R03026. No gene is listed for this step.
27) (S)-3-Hydroxybutanoyl-CoA <=> Acetoacetyl-CoA. Reaction R01975. No gene is listed for this step.
28) Acetoacetyl-CoA <=> Acetyl-CoA. 2 Acetyl-CoA <=> CoA + Acetoacetyl-CoA (R00238, EC 2.3.1.16, 2.3.1.9). Catalysed by acetyl-CoA C-acetyltransferase: NP048_15055, NP048_18690; acetyl-CoA acyltransferase: NP048_08590.

[Further reactions]
Hexadecanoic acid <=> Palmitoyl-CoA. ATP + Hexadecanoic acid + CoA <=> AMP + Palmitoyl-CoA + Diphosphate (R01280, EC 6.2.1.3). Catalysed by long-chain-fatty-acid---CoA ligase: NP048_05980, NP048_06980, NP048_10505, NP048_18720.
Glutaryl-CoA => Crotonoyl-CoA. Glutaryl-CoA + FAD <=> FADH2 + Crotonoyl-CoA + CO2 (R02487, EC 1.3.8.6). Catalysed by glutaryl-CoA dehydrogenase: NP048_18695.
Primary alcohol <=> Aldehyde. Primary alcohol + NAD+ <=> Aldehyde + NADH + H+ (R00623, EC 1.1.1.1). Catalysed by alcohol dehydrogenase: NP048_14355; acetaldehyde dehydrogenase / alcohol dehydrogenase: adhE (NP048_05345).

[Modules complete in this genome]
beta-Oxidation, acyl-CoA synthesis (M00086)
